Gluconeogenesis in Trinickia soli

Class: Carbohydrate biosynthesis. Proteins placed by automatic annotation (unreviewed entries).

Member: phosphoenolpyruvate carboxykinase (GTP) (EC 4.1.1.32). Genes: pckG (C0Z19_23750, A0A2N7VLJ8)
  oxaloacetate + GTP = phosphoenolpyruvate + GDP + CO2 [RHEA:10388]
Member: pyruvate, water dikinase (EC 2.7.9.2). Genes: C0Z19_23005 (A0A2N7VMU7), C0Z19_07970 (A0A2N7WA46)
  pyruvate + ATP + H2O = phosphoenolpyruvate + AMP + phosphate + 2 H(+) [RHEA:11364]
Member: glucose-6-phosphate isomerase (EC 5.3.1.9). Genes: pgi (C0Z19_24260, A0A2N7VK77), pgi (C0Z19_03510, A0A2N7WE83)
  alpha-D-glucose 6-phosphate = beta-D-fructose 6-phosphate [RHEA:11816]
Member: triose-phosphate isomerase (EC 5.3.1.1). Genes: tpiA (C0Z19_20745, A0A2N7VS30)
  D-glyceraldehyde 3-phosphate = dihydroxyacetone phosphate [RHEA:18585]
